Organism: Sporothrix schenckii ATCC 58251. Proteins placed by automatic annotation (unreviewed entries).

Sub-pathway: AMP from IMP
Step 1 of 2: adenylosuccinate synthase (EC 6.3.4.4). Genes: HMPREF1624_03875 (U7Q015)
  IMP + L-aspartate + GTP = N(6)-(1,2-dicarboxyethyl)-AMP + GDP + phosphate + 2 H(+) [RHEA:15753]
Step 2 of 2: adenylosuccinate lyase (EC 4.3.2.2). Genes: HMPREF1624_02355 (U7Q323)
  (2S)-2-[5-amino-1-(5-phospho-beta-D-ribosyl)imidazole-4-carboxamido]succinate = 5-amino-1-(5-phospho-beta-D-ribosyl)imidazole-4-carboxamide + fumarate [RHEA:23920]
  N(6)-(1,2-dicarboxyethyl)-AMP = fumarate + AMP [RHEA:16853]

Pathway: AMP biosynthesis via de novo pathway (purine metabolism) in Sporothrix schenckii ATCC 58251.
